Organism: Carica papaya
Source: PapayaCyc enzyme list, placed on PMN pathways by enzyme name (computationally predicted pathway/genome database)

Steps:
1. (2E,6E)-farnesyl diphosphate => (E,E)-α-farnesene + diphosphate (EC 4.2.3.46)
   enzyme: (E,E)-alpha-farnesene synthase, encoded by EVM.TU.SUPERCONTIG_27.86, EVM.TU.SUPERCONTIG_27.87, EVM.TU.SUPERCONTIG_81.3, EVM.TU.SUPERCONTIG_596.2, EVM.TU.SUPERCONTIG_596.3, EVM.TU.SUPERCONTIG_129.71, EVM.TU.SUPERCONTIG_1980.1, EVM.TU.SUPERCONTIG_1980.2, EVM.TU.SUPERCONTIG_1980.3
2. (2E,6E)-farnesyl diphosphate => (E)-β-farnesene + diphosphate (EC 4.2.3.47)
   no enzyme is linked to this step in the database
3. (2E,6E)-farnesyl diphosphate => (Z,E)-α-farnesene + diphosphate (EC 4.2.3)
   no enzyme is linked to this step in the database
   follows step 1

Genes (9): EVM.TU.SUPERCONTIG_27.86, EVM.TU.SUPERCONTIG_27.87, EVM.TU.SUPERCONTIG_81.3, EVM.TU.SUPERCONTIG_596.2, EVM.TU.SUPERCONTIG_596.3, EVM.TU.SUPERCONTIG_129.71, EVM.TU.SUPERCONTIG_1980.1, EVM.TU.SUPERCONTIG_1980.2, EVM.TU.SUPERCONTIG_1980.3

This is the pathway farnesene biosynthesis

Identifier: PWY-5725
Pathway class: Generation of Precursor Metabolites and Energy; Sesquiterpenoid Biosynthesis
Linked pathways: (2E,6E)-farnesyl diphosphate -> trans, trans-farnesyl diphosphate biosynthesis
Evidence in the reference record: experimental
References: PMID 15918888

Summary (from the reference record of this pathway):
Farnesenes are a group of closely related sesquiterpenoids and occur as α- and β- isomers. The α-farnesene can exist in four isomeric forms, (E,E)-α-farnesene, (E,Z), (Z,Z), and (Z,E)-α-farnesene, of these, the most abundant one is (E,E)-alpha;-farnesene. (E,E)-α-farnesene is produced by a number of plant tissues in response to herbivory, wounding, pathogen and general defense [PMID 15896363] and it is emitted as an attractant in codling moth and is a sex pheromone in mice [PMID 1798765]. There is also evidence for differential levels of α-farnesene emissions from the flowers of various ecotypes of Arabidopsis, but it is unclear whether this is the E,E or E,Z form of the compound [PMID 15918888]. (E)-β-farnesene is regarded as an alarm pheromone of aphids and wild potato (S. barthaultii) releases this compound from its trichomes as a defense against aphids. This compound can also be detected in the set of volatiles emitted from Arabidopsis flowers [PMID 15918888]. Biosynthesis of (E,E)-α-farnesene has been extensively studied in apples as they result in a serious physiological condition called scald, affecting the commercial aspects of fruit storage and saleability [PMID 14740213]. Accumulation of (E,E)-α-farnesene is in the the epidermal and hypodermal cell layers of fruits, and high levels are reported in the epicuticular coating of scald-susceptible apples during the first weeks of storage [PMID 14740213]. Farnesenes are synthesized via the mevalonate pathway I through trans, trans-farnesyl diphosphate biosynthesis and the final rate limiting enzyme (farnesene synthase) converts (2E,6E)-farnesyl diphosphate into farnesene.
